MapMan bin: Phytohormone action > signalling peptides > CRP (cysteine-rich-peptide) category > EC1-peptide activity > EC1-precursor polypeptide
Species: Lonicera japonica
Database: MapMan bin assignment (PLAZA 5.0)
Identifier: 11.10.2.5.1
Parent bin: Phytohormone action > signalling peptides > CRP (cysteine-rich-peptide) category > EC1-peptide activity

Genes assigned to this bin (5):
Lj2C581G1, Lj2P580T14, Lj2P586T15, Lj2P586T19, Lj4P858T30
